Exopolysaccharide biosynthesis - Pyramidobacter piscolens
KEGG pathway ppio00543
Organism: Pyramidobacter piscolens (Prokaryotes > Bacteria > Synergistota > Pyramidobacter)
The steps and any description are KEGG's general ones. This genome's genes are matched to them by orthology.
Class: Metabolism > Glycan biosynthesis and metabolism

Genes:
CE91St28_13420: undecaprenyl-phosphate alpha-N-acetylglucosaminyl 1-phosphate transferase [K02851; EC 2.7.8.33, 2.7.8.35]
